Peptidoglycan recycling in Dyadobacter luticola

Class: Cell wall biogenesis. Proteins placed by automatic annotation (unreviewed entries).

Member: anhydro-N-acetylmuramic acid kinase (EC 2.7.1.170). Genes: anmK (FEN17_24880, A0A5R9KPJ8)
  1,6-anhydro-N-acetyl-beta-muramate + ATP + H2O = N-acetyl-D-muramate 6-phosphate + ADP + H(+) [RHEA:24952]
